# Inositol phosphate metabolism - Euzebya pacifica
KEGG pathway euz00562
Organism: Euzebya pacifica (Prokaryotes > Bacteria > Actinomycetota > Euzebya)
The steps and any description are KEGG's general ones. This genome's genes are matched to them by orthology.
Class: Metabolism > Carbohydrate metabolism

## Reactions
* 1D-myo-Inositol 3-phosphate => myo-Inositol. 1D-myo-Inositol 3-phosphate + H2O <=> myo-Inositol + Orthophosphate (R01187, EC 3.1.3.25). Catalysed by myo-inositol-1(or 4)-monophosphatase: DVS28_a1204, DVS28_a3398, DVS28_a4133.
* Inositol 1-phosphate => myo-Inositol. Inositol 1-phosphate + H2O <=> myo-Inositol + Orthophosphate (R01185, EC 3.1.3.25). Catalysed by myo-inositol-1(or 4)-monophosphatase: DVS28_a1204, DVS28_a3398, DVS28_a4133.
* Glycerone phosphate => D-Glyceraldehyde 3-phosphate. D-Glyceraldehyde 3-phosphate <=> Glycerone phosphate (R01015, EC 5.3.1.1). Catalysed by triosephosphate isomerase (TIM): DVS28_a2522.
* 1D-myo-Inositol 3-phosphate => 1-Phosphatidyl-1D-myo-inositol 3-phosphate. 1D-myo-Inositol 3-phosphate + CDP-diacylglycerol <=> 1-Phosphatidyl-1D-myo-inositol 3-phosphate + CMP (R13328, EC 2.7.8.-). Catalysed by phosphatidylinositol phosphate synthase: DVS28_a1676.
* myo-Inositol 4-phosphate => myo-Inositol. myo-Inositol 4-phosphate + H2O <=> myo-Inositol + Orthophosphate (R01186, EC 3.1.3.25). Catalysed by myo-inositol-1(or 4)-monophosphatase: DVS28_a1204, DVS28_a3398, DVS28_a4133.
* D-Glucose 6-phosphate <=> 1D-myo-Inositol 3-phosphate (R07324, EC 5.5.1.4). Catalysed by myo-inositol-1-phosphate synthase: DVS28_a4430, DVS28_a5089.

## Compounds on the reference map, across all species
Acetyl-CoA; D-Glucose 6-phosphate; Glycerone phosphate; D-Glyceraldehyde 3-phosphate; myo-Inositol; D-Glucuronate; 3-Oxopropanoate; D-Tagaturonate; 1,2-Diacyl-sn-glycerol; 2,4,6/3,5-Pentahydroxycyclohexanone; Inositol 1-phosphate; 1-Phosphatidyl-D-myo-inositol; Phytic acid; 1D-myo-Inositol 1,4-bisphosphate; 1D-myo-Inositol 1,3,4-trisphosphate; D-myo-Inositol 1,4,5-trisphosphate; 1D-myo-Inositol 1,3,4,5-tetrakisphosphate; 1-Phosphatidyl-1D-myo-inositol 4-phosphate; 1D-myo-Inositol 1,3,4,5,6-pentakisphosphate; myo-Inositol 4-phosphate; D-Bornesitol; L-Bornesitol; 1D-myo-Inositol 3-phosphate; D-myo-Inositol 1,3-bisphosphate; D-myo-Inositol 3,4-bisphosphate; 3D-3,5/4-Trihydroxycyclohexane-1,2-dione; 1D-myo-Inositol 1,3,4,6-tetrakisphosphate; 1D-myo-Inositol 3,4,5,6-tetrakisphosphate; 1-Phosphatidyl-1D-myo-inositol 3-phosphate; D-myo-Inositol 1,2,4,5,6-pentakisphosphate; Inositol 1,2,3,5,6-pentakisphosphate; 1-Phosphatidyl-D-myo-inositol 4,5-bisphosphate; Phosphatidylinositol-3,4,5-trisphosphate; scyllo-Inositol; 2-Deoxy-5-keto-D-gluconic acid; 2-Deoxy-5-keto-D-gluconic acid 6-phosphate; 1-Diphosinositol pentakisphosphate; 5-PP-InsP5; 1-Phosphatidyl-1D-myo-inositol 3,4-bisphosphate; 1D-myo-Inositol 1,4,5,6-tetrakisphosphate; 1-Phosphatidyl-1D-myo-inositol 3,5-bisphosphate; 1-Phosphatidyl-1D-myo-inositol 5-phosphate; 5-Deoxy-D-glucuronate; CDP-1L-myo-inositol; Bis(1L-myo-inositol)-3,1'-phosphate 1-phosphate; 1D-chiro-Inositol; 1-Keto-D-chiro-inositol; 1D-myo-Inositol 1,5-bis(diphosphate) 2,3,4,6-tetrakisphosphate; 3-Dehydro-scyllo-inosose; 5-Dehydro-L-gluconate

## Related pathways
* Glycolysis / Gluconeogenesis; Citrate cycle (TCA cycle); Pentose and glucuronate interconversions; Glycerophospholipid metabolism
